Arachidonic acid metabolism - Bombus vosnesenskii (yellow-faced bumblebee)
KEGG pathway bvk00590
Organism: Bombus vosnesenskii (yellow-faced bumblebee) (Eukaryotes > Animals > Insects > Hymenoptera)
Derived from the reference map by orthology, which does not show that the pathway is active here.
Class: Metabolism > Lipid metabolism

Reactions
  Phosphatidylcholine <=> Arachidonate. Phosphatidylcholine + H2O <=> 1-Acyl-sn-glycero-3-phosphocholine + Arachidonate (R01317, EC 3.1.1.4). Catalysed by secretory phospholipase A2: Pla2 (117231696), 117232812, 117232898, 117240887, GXIVsPLA2 (117241697); calcium-independent phospholipase A2: iPLA2-VIA (117231011).
  Prostaglandin F2alpha => 15-Keto-prostaglandin F2alpha. Prostaglandin F2alpha + NAD+ <=> 15-Keto-prostaglandin F2alpha + NADH + H+ (R02683, EC 1.1.1.141). Catalysed by 15-hydroxyprostaglandin dehydrogenase (NAD): 117233649, 117233650, 117233652, 117233653, 117233655, 117233668.
  Prostaglandin H2 <=> Prostaglandin E2 (R02265, EC 5.3.99.3). Catalysed by microsomal prostaglandin-E synthase 2: Su(P) (117237143); cytosolic prostaglandin-E synthase: p23 (117242847).
  Prostaglandin E2 => (5Z,13E)-11alpha-Hydroxy-9,15-dioxoprost-5,13-dienoate. Prostaglandin E2 + NAD+ <=> (5Z,13E)-11alpha-Hydroxy-9,15-dioxoprost-5,13-dienoate + NADH + H+ (R02580, EC 1.1.1.141). Catalysed by 15-hydroxyprostaglandin dehydrogenase (NAD): 117233649, 117233650, 117233652, 117233653, 117233655, 117233668.
  (5Z,13E)-11alpha-Hydroxy-9,15-dioxoprost-5,13-dienoate => (5Z)-11alpha-Hydroxy-9,15-dioxoprostanoate. (5Z)-11alpha-Hydroxy-9,15-dioxoprostanoate + NAD+ <=> (5Z,13E)-11alpha-Hydroxy-9,15-dioxoprost-5,13-dienoate + NADH + H+ (R04556, EC 1.3.1.48). Catalysed by prostaglandin reductase 1: 117232106.
  (5Z,13E)-11alpha-Hydroxy-9,15-dioxoprost-5,13-dienoate => (5Z)-11alpha-Hydroxy-9,15-dioxoprostanoate. (5Z)-11alpha-Hydroxy-9,15-dioxoprostanoate + NADP+ <=> (5Z,13E)-11alpha-Hydroxy-9,15-dioxoprost-5,13-dienoate + NADPH + H+ (R04557, EC 1.3.1.48). Catalysed by prostaglandin reductase 1: 117232106.
  Prostaglandin H2 <=> Prostaglandin D2 (R02266, EC 5.3.99.2). Catalysed by prostaglandin-H2 D-isomerase / glutathione transferase: GstS4 (117231921), 117237744, 117238452, 117238817, 117238885, 117238888, 117240100, GstS1 (117240358), 117240371, 117240504, 117240517, 117240698, 117240871, 117240872, 117240882, 117240931, 117240932, 117240940, 117240966, 117241002, 117241062, 117241064, 117241092, 117241096, 117241134, 117241180, 117241186, 117241187, 117241269, 117241271, 117241274, 117241455, 117241457, 117241571.
  15(S)-HPETE => (15S)-15-Hydroxy-5,8,11-cis-13-trans-eicosatetraenoate. 2 Glutathione + 15(S)-HPETE <=> Glutathione disulfide + (15S)-15-Hydroxy-5,8,11-cis-13-trans-eicosatetraenoate + H2O (R07035, EC 1.11.1.12). Catalysed by phospholipid-hydroperoxide glutathione peroxidase: 117231056.
  Leukotriene B4 => 12-Keto-leukotriene B4. Leukotriene B4 + NAD+ <=> 12-Keto-leukotriene B4 + H+ + NADH (R03863, EC 1.3.1.48). Catalysed by prostaglandin reductase 1: 117232106.
  Leukotriene B4 => 12-Keto-leukotriene B4. Leukotriene B4 + NADP+ <=> 12-Keto-leukotriene B4 + H+ + NADPH (R03864, EC 1.3.1.48). Catalysed by prostaglandin reductase 1: 117232106.
  Leukotriene C4 => Leukotriene D4. Leukotriene C4 + H2O <=> Leukotriene D4 + L-Glutamate (R09875, EC 3.4.19.14). Catalysed by gamma-glutamyltranspeptidase / glutathione hydrolase / leukotriene-C4 hydrolase: 117230952, 117239721.
  5(S)-HPETE => 5(S)-HETE. 2 Glutathione + 5(S)-HPETE <=> Glutathione disulfide + 5(S)-HETE + H2O (R07034, EC 1.11.1.12). Catalysed by phospholipid-hydroperoxide glutathione peroxidase: 117231056.
  12(S)-HPETE => 12(S)-HETE. 2 Glutathione + 12(S)-HPETE <=> Glutathione disulfide + 12(S)-HETE + H2O (R13043, EC 1.11.1.12). Catalysed by phospholipid-hydroperoxide glutathione peroxidase: 117231056.
